Threonine and Lysine Metabolism in Pisciglobus halotolerans DSM 27630
Subsystem of EMBL GEMs Pisciglobus halotolerans DSM 27630, a genome-scale metabolic model of Pisciglobus halotolerans DSM 27630. It holds 10 reactions and 9 genes.
The model file names no subsystems; reactions are grouped by the subsystem or pathway that their identifiers have in BiGG, VMH, KEGG or MetaCyc, so a group may be only a fragment of its pathway.

1. Aspartate-semialdehyde dehydrogenase (ASAD), EC 1.2.1.11
   L-Aspartate 4-semialdehyde + NADP+ + Phosphate ⇌ 4-Phospho-L-aspartate + H+ + NADPH  (cytosol)
   Genes: WP_047391250.1

2. Aspartate kinase (ASPK), EC 2.7.2.4
   L-Aspartate + ATP ⇌ 4-Phospho-L-aspartate + ADP  (cytosol)
   Genes: WP_047389837.1 or WP_047390056.1

3. L-allo-threonine dehydrogenase (ATHRDHr), EC 1.1.1.381
   L-Allo-threonine + NADP+ ⇌ L-2-Amino-3-oxobutanoate + H+ + NADPH  (cytosol)
   Genes: WP_052181849.1

4. Dihydrodipicolinate synthase (DHDPS)
   L-Aspartate 4-semialdehyde + Pyruvate → 2,3-Dihydrodipicolinate + H+ + 2 H2O  (cytosol)
   Genes: WP_047391252.1

5. Dihydrodipicolinate reductase (NADPH) (DHDPRy), EC 1.3.1.26
   2,3-Dihydrodipicolinate + H+ + NADPH → NADP+ + 2,3,4,5-Tetrahydrodipicolinate  (cytosol)
   Genes: WP_092092468.1

6. Tetrahydrodipicolinate succinylase (THDPS), EC 2.3.1.117
   H2O + Succinyl-CoA + 2,3,4,5-Tetrahydrodipicolinate → CoA + N-Succinyl-2-L-amino-6-oxoheptanedioate  (cytosol)

7. Succinyldiaminopimelate transaminase (SDPTA), EC 2.6.1.17
   2-Oxoglutarate + N-Succinyl-LL-2,6-diaminoheptanedioate ⇌ L-Glutamate + N-Succinyl-2-L-amino-6-oxoheptanedioate  (cytosol)

8. Succinyl-diaminopimelate desuccinylase (SDPDS), EC 3.5.1.18
   H2O + N-Succinyl-LL-2,6-diaminoheptanedioate → LL-2,6-Diaminoheptanedioate + Succinate  (cytosol)
   Genes: WP_092092562.1 or WP_092093848.1

9. Diaminopimelate epimerase (DAPE), EC 5.1.1.7
   LL-2,6-Diaminoheptanedioate ⇌ Meso-2,6-Diaminoheptanedioate  (cytosol)

10. Diaminopimelate decarboxylase (DAPDC), EC 4.1.1.20
   Meso-2,6-Diaminoheptanedioate + H+ → CO2 + L-Lysine  (cytosol)
   Genes: WP_092091781.1